Glutathione biosynthesis in Rhizobium skierniewicense

Class: Sulfur metabolism. Proteins placed by automatic annotation (unreviewed entries).

Sub-pathway: glutathione from L-cysteine and L-glutamate
Step 2 of 2: glutathione synthase (EC 6.3.2.3). Genes: gshB (GGQ73_000393, A0A7W6C2E1), gshB (GGQ73_002553, A0A7W6C8X7)
  gamma-L-glutamyl-L-cysteine + glycine + ATP = glutathione + ADP + phosphate + H(+) [RHEA:13557]
